Carbohydrate-active enzymes of one genome, by CAZy family (locus or protein name [GenBank protein]).
Glycoside Hydrolases (GH) in 44 proteins; GlycosylTransferases (GT) in 25 proteins; Carbohydrate Esterases (CE) in 5 proteins; Auxiliary Activitys (AA) in 2 proteins; Carbohydrate-Binding Modules (CBM) in 27 proteins

GH1 (1): SIO17_22515 [WPU31790.1]
GH3 (2): SIO17_20480 [WPU31400.1]; SIO17_22505 [WPU31788.1]
GH13 (4): SIO17_03610 [WPU32837.1]; SIO17_21810 [WPU31658.1]; SIO17_23365 (GtfA) [WPU31950.1]; SIO17_03595 [WPU32834.1]
GH15 (1): SIO17_03620 [WPU32839.1]
GH16 (1): SIO17_22480 [WPU31783.1]
GH16+CBM56+CBM6 (1): SIO17_07845 [WPU33623.1]
GH18 (1): SIO17_04145 [WPU32936.1]
GH18+CBM5 (1): SIO17_24635 [WPU32192.1]
GH18+CBM5+CBM5 (1): SIO17_22135 [WPU31717.1]
GH20 (5): SIO17_20510 [WPU31406.1]; SIO17_20505 [WPU31405.1]; SIO17_17745 [WPU30905.1]; SIO17_14765 [WPU30370.1]; SIO17_20210 [WPU31348.1]
GH23 (3): SIO17_15135 [WPU30442.1]; SIO17_06580 [WPU33391.1]; SIO17_11385 (MltF) [WPU34268.1]
GH23+CBM50+CBM50 (1): SIO17_14715 [WPU30360.1]
GH23+CBM50+CBM50+CBM50 (1): SIO17_08895 [WPU33806.1]
GH24 (1): SIO17_01185 [WPU32384.1]
GH37 (1): SIO17_07125 [WPU33494.1]
GH63 (1): SIO17_01765 (YgjK) [WPU32498.1]
GH73 (1): SIO17_02160 (FlgJ) [WPU32575.1]
GH77 (1): SIO17_23890 (MalQ) [WPU32049.1]
GH92 (1): SIO17_24575 [WPU32180.1]
GH97 (1): SIO17_15675 [WPU34582.1]
GH103 (1): SIO17_23960 [WPU32062.1]
GH109 (2): SIO17_14250 [WPU30268.1]; SIO17_11995 [WPU34352.1]
GH171 (1): SIO17_09805 [WPU33979.1]
GHnc (4): SIO17_06910 [WPU33455.1]; SIO17_08680 [WPU33771.1]; SIO17_10105 [WPU34029.1]; SIO17_06655 (MltG) [WPU33406.1]
GT1 (1): SIO17_16865 [WPU30739.1]
GT2 (3): SIO17_18005 [WPU30949.1]; SIO17_20645 [WPU31432.1]; SIO17_17890 [WPU30928.1]
GT4 (4): SIO17_18000 [WPU30948.1]; SIO17_14640 [WPU30345.1]; SIO17_14650 (fragment) [WPU30347.1]; SIO17_17900 (fragment) [WPU30930.1]
GT5 (1): SIO17_23915 [WPU32053.1]
GT9 (3): SIO17_14645 [WPU30346.1]; SIO17_14655 [WPU30348.1]; SIO17_11330 [WPU34257.1]
GT19 (1): SIO17_07980 (LpxB) [WPU33649.1]
GT25 (1): SIO17_24430 [WPU32152.1]
GT26 (1): SIO17_17905 [WPU30931.1]
GT28 (1): SIO17_17690 (MurG) [WPU30895.1]
GT30 (2): SIO17_14660 [WPU30349.1]; SIO17_11355 (WaaA) [WPU34262.1]
GT51 (2): SIO17_16930 [WPU30752.1]; SIO17_10485 (MrcB) [WPU34102.1]
GT119 (2): SIO17_10100 (RodA) [WPU34028.1]; SIO17_17685 (FtsW) [WPU30894.1]
GT122 (1): SIO17_17995 [WPU30947.1]
GTnc (2): SIO17_02360 [WPU32615.1]; SIO17_17855 [WPU30921.1]
CE9 (3): SIO17_03700 (NagA) [WPU32854.1]; SIO17_14225 (NagA) [WPU30263.1]; SIO17_03705 (NagA) (fragment) [WPU32855.1]
CE11 (1): SIO17_17720 (LpxC) [WPU30901.1]
CEnc (1): SIO17_07665 [WPU33588.1]
AA10+CBM5 (2): SIO17_22130 [WPU31716.1]; SIO17_24640 [WPU32193.1]
CBM5 (1): SIO17_23675 [WPU32006.1]
CBM5+CBM5 (1): SIO17_22140 [WPU31718.1]
CBM5+CBM73+GH18 (1): SIO17_00810 [WPU32319.1]
CBM5+GH18 (1): SIO17_15665 [WPU30529.1]
CBM5+GH18+CBM5 (1): SIO17_24645 [WPU32194.1]
CBM5+GH19 (1): SIO17_21215 [WPU31541.1]
CBM13 (1): SIO17_04570 [WPU33010.1]
CBM32 (2): SIO17_09680 [WPU33955.1]; SIO17_23690 [WPU32009.1]
CBM32+CBM32 (1): SIO17_23700 [WPU32011.1]
CBM32+CBM32+CBM32+CBM32 (1): SIO17_08545 [WPU33744.1]
CBM48+GH13 (2): SIO17_23895 (GlgB) [WPU32050.1]; SIO17_23900 (GlgX) [WPU32051.1]
CBM50 (3): SIO17_15185 [WPU30451.1]; SIO17_18480 [WPU31041.1]; SIO17_18590 [WPU31059.1]
CBM50+CBM50 (1): SIO17_18390 (PilW) [WPU31025.1]
CBM92 (1): SIO17_00690 [WPU32295.1]

The entry described above is Pseudoalteromonas piscicida WJX-06.